Glycerophospholipid metabolism in Paraperlucidibaca baekdonensis

Class: Membrane lipid metabolism. Proteins placed by automatic annotation (unreviewed entries).

Member: glycerol-3-phosphate dehydrogenase [NAD(P)(+)] (EC 1.1.1.94); glycerol-3-phosphate dehydrogenase (NAD(+)) (EC 1.1.1.8). Genes: gpsA (DFR26_1729, A0A3E0H411)
  sn-glycerol 3-phosphate + NAD(+) = dihydroxyacetone phosphate + NADH + H(+) [RHEA:11092]
  sn-glycerol 3-phosphate + NADP(+) = dihydroxyacetone phosphate + NADPH + H(+) [RHEA:11096]
